# Nicotinate and nicotinamide metabolism - Parasynechococcus marenigrum
KEGG pathway syw00760
Organism: Parasynechococcus marenigrum (Prokaryotes > Bacteria > Cyanobacteriota > Parasynechococcus)
The steps and any description are KEGG's general ones. This genome's genes are matched to them by orthology.
Class: Metabolism > Metabolism of cofactors and vitamins

[NAD biosynthesis, aspartate => quinolinate => NAD (module M00115, complete in this genome)]
1) L-Aspartate => Iminoaspartate. L-Aspartate + Oxygen <=> Iminoaspartate + Hydrogen peroxide (R00481, EC 1.4.3.16). Catalysed by L-aspartate oxidase: nadB (SYNW2192).
2) Iminoaspartate => Quinolinate. Quinolinate + 2 H2O + Orthophosphate <=> Iminoaspartate + Glycerone phosphate (R04292, EC 2.5.1.72). Catalysed by quinolinate synthase: nadA (SYNW1316).
3) Quinolinate => Nicotinate D-ribonucleotide. Nicotinate D-ribonucleotide + Diphosphate + CO2 <=> Quinolinate + 5-Phospho-alpha-D-ribose 1-diphosphate (R03348, EC 2.4.2.19). Catalysed by nicotinate-nucleotide pyrophosphorylase (carboxylating): nadC (SYNW2320).
4) Nicotinate D-ribonucleotide <=> Deamino-NAD+. ATP + Nicotinate D-ribonucleotide <=> Diphosphate + Deamino-NAD+ (R03005, EC 2.7.7.18). Catalysed by nicotinate-nucleotide adenylyltransferase: SYNW0503.
5) Deamino-NAD+ => NAD+. ATP + Deamino-NAD+ + L-Glutamine + H2O <=> AMP + Diphosphate + NAD+ + L-Glutamate (R00257, EC 6.3.5.1). Catalysed by NAD+ synthase (glutamine-hydrolysing): nadE (SYNW0502).

[Further reactions]
* Nicotinate D-ribonucleotide => Nicotinate D-ribonucleoside. Nicotinate D-ribonucleotide + H2O <=> Nicotinate D-ribonucleoside + Orthophosphate (R03346, EC 3.1.3.5). Catalysed by 5'/3'-nucleotidase: surE (SYNW1601); 5'-nucleotidase / UDP-sugar diphosphatase: SYNW2390.
* Nicotinamide D-ribonucleotide <=> NAD+. ATP + Nicotinamide D-ribonucleotide <=> Diphosphate + NAD+ (R00137, EC 2.7.7.18). Catalysed by nicotinate-nucleotide adenylyltransferase: SYNW0503.
* NAD+ => NADP+. ATP + NAD+ <=> ADP + NADP+ (R00104, EC 2.7.1.23). Catalysed by NAD+ kinase: SYNW1599, SYNW2270.
* NAD+ <=> NADP+. NADPH + NAD+ + H+ <=> NADP+ + NADH + H+ (R13176, EC 7.1.1.1). Catalysed by proton-translocating NAD(P)+ transhydrogenase subunit alpha: pntA-1 (SYNW0692), pntA-2 (SYNW0693); proton-translocating NAD(P)+ transhydrogenase subunit beta: pntB (SYNW0694).
* Nicotinamide D-ribonucleotide => Nicotinamide-beta-riboside. Nicotinamide D-ribonucleotide + H2O <=> Nicotinamide-beta-riboside + Orthophosphate (R02323, EC 3.1.3.5). Catalysed by 5'/3'-nucleotidase: surE; 5'-nucleotidase / UDP-sugar diphosphatase: SYNW2390.

[Modules complete in this genome]
* NAD biosynthesis, aspartate => quinolinate => NAD (M00115)
